Pentose and glucuronate interconversion in Chryseobacterium carnipullorum

Class: Carbohydrate metabolism. Proteins placed by automatic annotation (unreviewed entries).

Member: glucuronate isomerase (EC 5.3.1.12). Genes: uxaC (EG346_14295, A0A376DT93)
  aldehydo-D-galacturonate = keto-D-tagaturonate [RHEA:27702]
  D-glucuronate = D-fructuronate [RHEA:13049]
